Neuroactive ligand-receptor interaction - Seriola dumerili (greater amberjack)
KEGG pathway sdu04080
Organism: Seriola dumerili (greater amberjack) (Eukaryotes > Animals > Fishes > other Teleostei)
Derived from the reference map by orthology, which does not show that the pathway is active here.
Class: Environmental Information Processing > Signaling molecules and interaction

[Interactions and regulation (reference wiring, genes placed by orthology)]
* Acetylcholine activates chrm2a group (chrm2a, chrm3a, chrm4a, chrm4, chrm5b, chrm5a, 111228487 [CHRM2], 111237062 [CHRM3]).
* L-Adrenaline/L-Noradrenaline activates adra1aa group (adra1aa, adra1ab, adra1b, adra1ba, adra1d, adra2a, adra2b, adra2c, adra2db, adrb1, adrb2a, adrb3a, 111235304 [ADRA2A], 111224282 [ADRA2B], 111223071 [ADRA2C], 111233056 [ADRA2C], 111217142 [ADRB2]).
* Dopamine activates drd1b group (drd1b, drd1a, drd2a, drd2l, drd3, drd4b, drd4-rs, drd5a, 111231393 [DRD1], 111235997 [DRD4], 111224225 [DRD5], 111237049 [DRD5]).
* ghrl activates ghsra.
* 111230638 [POMC]/111238516 [POMC]/111240052 [POMC] activates mc1r group (mc1r, mc2r, mc4r, 111227700 [MC5R]).
* f2 group (f2, plg, 111221816 [PRSS1_2_3], 111221909 [PRSS1_2_3], 111222977 [PRSS1_2_3], 111224540 [PRSS1_2_3], 111230515 [PRSS1_2_3], 111232900 [PRSS1_2_3], 111232901 [PRSS1_2_3], 111234066 [PRSS1_2_3], 111234871 [PRSS1_2_3], 111235095 [PRSS1_2_3], 111235817 [PRSS1_2_3], 111235902 [PRSS1_2_3], 111236041 [PRSS1_2_3], 111236042 [PRSS1_2_3], 111236503 [GZMA]) activates f2r group (f2r, f2rl1.1, f2rl2, 111239586 [F2R], 111239579 [F2RL1], 111239581 [F2RL1], 111217851 [F2RL2], si:ch211-132p1.2).
* 111235107 [UTS2] activates uts2r1 group (uts2r1, 111220380 [UTS2R], 111229992 [UTS2R], 111235869 [UTS2R]).
* avp activates avpr1aa group (avpr1aa, avpr2b.1, 111224750 [AVPR1A], 111219087 [AVPR2], 111221685 [AVPR2], 111234877 [AVPR2]).
* Anandamide/2-Arachidonoylglycerol activates cnr1/cnr2/111226050 [CNR1].
* 2-Acetyl-1-alkyl-sn-glycero-3-phosphocholine activates ptafr.
* calca group (calca, admb, adma, iapp, 111229841 [CALC]) activates calcr group (calcr, calcrla, calcrl2, calcrlb).
* ucn1/111237346 [CRH] activates crhr1/crhr2/111220049 [CRHR1].
* Calcitonin activates calcr group.
* N-Acetylaspartylglutamate activates grin1b group (grin1b, grin2aa, grin2ba, grin2bb, grin3a, grin3bb, 111225774 [GRIN3B]).
* 4-Aminobutanoate activates gabra2a group (gabra2a, gabra1, gabrb1, gabrb3, gabrb2a, gabrd, gabrg1, gabrg3, gabrg2, gabrb4, 111226538 [GABRA], 111222644 [GABRB], 111234376 [GABRB], 111222716 [GABRG], 111225654 [GABRR]).
* Acetylcholine activates chrna1 group (chrna1, chrna3, chrna5, chrnb1l, chrnb1, chrnb2, chrnb4, chrnd, chrne, chrng, 111230681 [CHRNA4], 111232449 [CHRNB2]).
* Serotonin activates htr1fa group (htr1fa, htr1ab, htr1d, htr1b, htr1a, htr1e, htr2b, htr2cl1, htr2a, htr4, htr5ab, htr6, htr7, htr7c, 111229764 [HTR1], 111237309 [HTR1], 111231399 [HTR4], si:dkey-247m21.3).
* Histamine activates hrh1 group (hrh1, hrh2b, hrh2a, hrh3, 111226391 [HRH3]).
* Tyramine/Tryptamine/Octopamine activates 111218049 [TAAR] group (111218049 [TAAR], 111218050 [TAAR], 111218051 [TAAR], 111218052 [TAAR], 111218053 [TAAR], 111218054 [TAAR], 111218055 [TAAR], 111218056 [TAAR], 111218057 [TAAR], 111218058 [TAAR], 111218375 [TAAR], 111218675 [TAAR], 111218679 [TAAR], 111218683 [TAAR], 111218693 [TAAR], 111218710 [TAAR], 111218716 [TAAR], 111218717 [TAAR], 111218718 [TAAR], 111218719 [TAAR], 111218725 [TAAR], 111218728 [TAAR], 111218756 [TAAR], 111218763 [TAAR], 111218780 [TAAR], 111218792 [TAAR], 111218794 [TAAR], 111218804 [TAAR], 111218808 [TAAR], 111229395 [TAAR], 111230434 [TAAR], 111230435 [TAAR], 111233523 [TAAR], 111233525 [TAAR], 111233527 [TAAR], 111237111 [TAAR], 111237117 [TAAR], 111237127 [TAAR], 111237138 [TAAR], 111237147 [TAAR], 111237156 [TAAR], 111237871 [TAAR], 111237967 [TAAR], 111237987 [TAAR], 111239555 [TAAR], 111240137 [TAAR]).
* nmu/nms activates nmur3/nmur1a/111228905 [NMUR1].
* npffl/npvf activates npffr1l2 group (npffr1l2, npffr2a, 111216531 [NPFFR2], 111239999 [NPFFR2]).
* prlh2 activates prlh2r group (prlh2r, prlhr2a, prlhr2b, si:dkey-202l22.3).
* pmch activates mchr1a/mchr1b/mchr2b.
* gnrh2/gnrh1/gnrh3 activates gnrhr4 group (gnrhr4, 111218147 [GNRHR], 111219290 [GNRHR], 111230541 [GNRHR], 111234088 [GNRHR]).
* trh activates trhra group (trhra, trhr2, trhrb, 111235084 [TRHR]).
* gcgb/111222719 [GCG] activates gcgra/111220341 [GCGR].
* gcgb/111222719 [GCG] activates glp2r.
* ATP/UTP/ADP activates p2rx2 group (p2rx2, p2rx3a, p2rx7, 111229778 [P2RX4]).
* L-Glutamate activates gria1a group (gria1a, gria2b, gria4a, grik1, grik3, grik4, grik5, grid1b, grid1, grid2, grin1b, grin2aa, grin2ba, grin2bb, grin3a, grin3bb, 111230445 [GRIA2], 111233094 [GRIA4], 111217242 [GRIK1], 111230633 [GRIK5], 111225774 [GRIN3B]).
* L-Aspartate activates gria1a group.
* L-Cysteate activates gria1a group.
* L-Homocysteic acid activates gria1a group.
* agt activates agtr1b/111226737 [AGTR2].
* apln activates aplnra/aplnr2/111234194 [APLNR].
* npy/111236775 [NPY] activates npy8ar group (npy8ar, npy8br, npy2r, npy7r, npy2rl, npy4r, gpr83).
* npb/111227220 [NPB] activates npbwr2b.
* cga activates fshr.
* cga/111223861 [LHB] activates lhcgr/111220557 [LHCGR].
* cga activates tshr/111221097 [TSHR].
* gpha2/gphb5/111231353 [GPHB5] activates tshr/111221097 [TSHR].
* Melatonin activates mtnr1aa group (mtnr1aa, mtnr1c, mtnr1al, mtnr1bb, mtnr1ba).
* 1-Acyl-sn-glycerol 3-phosphate activates lpar4 group (lpar4, lpar1, lpar2b, lpar2a, lpar3).
* ghrh activates ghrhrl.
* pth/pth2 activates pth3r/pth1r/pth2ra.
* adcyap1b/adcyap1a activates adcyap1r1b/111231014 [ADCYAP1R1].
* Glycine activates glra1 group (glra1, glra2, glra3, glrbb, 111230490 [GLRB]).
* beta-Alanine activates glra1 group.
* Taurine activates glra1 group.
* nmbb/grp activates nmbr/grpr/111218012 [GRPR].
* kng1 activates bdkrb1 group (bdkrb1, 111225427 [BDKRB2], 111225428 [BDKRB2], 111225747 [BDKRB2], 111225851 [BDKRB2], si:dkey-63b1.1).
* Bombesin activates nmbr/grpr/111218012 [GRPR].
* nts activates 111221301 [NTSR1].
* penk group (penk, pdyn, 111230638 [POMC], 111238516 [POMC], 111240052 [POMC]) activates oprd1a group (oprd1a, oprd1b, oprk1, oprm1, oprl1, 111237839 [OPRK1], 111232255 [OPRM1]).
* Morphine activates oprd1a group.
* Endomorphin-1/Endomorphin-2 activates oprd1a group.
* Prostaglandin E2 activates ptger1c group (ptger1c, ptger1a, ptger2a, ptger2b, ptger3, ptger4c, ptger4a, ptger4b, 111223722 [PTGER1], 111231234 [PTGER4]).
* Sphingosine 1-phosphate/Sphinganine 1-phosphate activates s1pr1 group (s1pr1, s1pr3a, s1pr2, s1pr4, s1pr5b, s1pr5a, 111234684 [S1PR3]).
* Leukotriene B4 activates ltb4r group (ltb4r, ltb4r2b, 111218023 [LTB4R1], si:dkey-148a17.6, 111240467 [LTB4R1]).
* vip activates ghrhr2 group (ghrhr2, vipr1b, ghrhrb, vipr2, 111228877 [VIPR1], 111231213 [VIPR1], 111238297 [VIPR2]).
* Porphyrin activates tspo.
* c5 activates c5ar1.
* 111230848 [OXT] activates oxtra.
* sst5/111219233 [CORT] activates sstr1b group (sstr1b, sstr1a, sstr2a, sstr3a, sstr5, 111220045 [SSTR2], 111227153 [SSTR2], 111235859 [SSTR3], 111227161 [SSTR5]).
* hcrt activates hcrtr2.
* Prostaglandin F2alpha activates ptgfr.
* Prostaglandin I2 activates ptgir.
* Thromboxane A2 activates tbxa2r.
* rln3b group (rln3b, rln1, insl5a, insl3) activates rxfp1 group (rxfp1, rxfp2a, rxfp3.2b, rxfp3.3b, rxfp3, 111222962 [RXFP3], 111223114 [RXFP3], 111228922 [RXFP3], 111238675 [RXFP3]).
* L-Glutamate/L-Aspartate/L-Cysteate activates grm1a group (grm1a, grm2a, grm2b, grm3, grm4, grm5a, grm5b, grm6b, grm6a, grm7, grm8a, 111225349 [GRM1], 111233551 [GRM4], 111217300 [GRM7], 111235974 [GRM8]).
* Cortisol activates nr3c1.
* Triiodothyronine/Thyroxine activates thrb/111220452 [THRA]/111223777 [THRA].
* edn1 activates ednraa group (ednraa, ednrba, 111239714 [EDNRA], 111218901 [EDNRB], 111226575 [EDNRB]).
* gal activates galr1a group (galr1a, galr1b, galr1, galr2b, 111220372 [GALR2], 111229770 [GALR2], 111232270 [GALR2]).
* spx/111229905 [SPX] activates galr1a group.
* tac1/111236913 [TAC1] activates tacr1a/111239669 [TACR1].
* tac1/111236913 [TAC1] activates tacr2.
* tac3a activates tacr3a/tacr3l.
* Adenosine activates adora1b group (adora1b, adora2aa, adora2ab, adora2b, 111218942 [ADORA1], 111219439 [ADORA1], 111219487 [ADORA1], 111221901 [ADORA1], 111233618 [ADORA1], 111232322 [ADORA2A]).
* ATP/UTP/ADP activates p2ry2 group (p2ry2, p2ry1, p2ry4, p2ry6, lpar6a, p2ry10, lpar4, p2ry8, p2ry13, 111221985 [P2RY1], 111234977 [P2RY1], 111234978 [P2RY1], 111234979 [P2RY1], 111234980 [P2RY1], 111234982 [P2RY1], 111234983 [P2RY1], 111234985 [P2RY1], si:dkey-6n21.13, 111229747 [P2RY4], 111239166 [P2RY4], si:dkey-3k24.8, 111232840 [LPAR6], 111234350 [LPAR6], 111235123 [LPAR6], 111238005 [P2RY14], 111238009 [P2RY14]).
* Leukotriene C4/Leukotriene D4/Leukotriene E4 activates cysltr1/111233133 [CYSLTR1].
* 4-Aminobutanoate activates gabbr1b group (gabbr1b, gabbr1a, gabbr2, gpr156, 111233682 [GABBR]).
* lepb activates lepr.
* Progesterone activates pgrmc2/pgrmc1.
* Progesterone activates paqr9.
* Progesterone activates pgrmc2/pgrmc1.

[Genes]
* 111221816: trypsin-like [K01312; EC 3.4.21.4]
* 111221909: trypsin-like [K01312; EC 3.4.21.4]
* 111222977: trypsin-3-like [K01312; EC 3.4.21.4]
* 111224540: anionic trypsin-2-like [K01312; EC 3.4.21.4]
* 111230515: trypsin-2-like [K01312; EC 3.4.21.4]
* 111232900: trypsin-3-like [K01312; EC 3.4.21.4]
* 111232901: trypsin-3 [K01312; EC 3.4.21.4]
* 111234066: trypsin-3-like [K01312; EC 3.4.21.4]
* 111234871: trypsin-like [K01312; EC 3.4.21.4]
* 111235095: trypsin-3-like [K01312; EC 3.4.21.4]
* 111235817: trypsinogen-like protein 3 [K01312; EC 3.4.21.4]
* 111235902: cationic trypsin-like [K01312; EC 3.4.21.4]
* 111236041: anionic trypsin-1-like [K01312; EC 3.4.21.4]
* 111236042: trypsin-1-like [K01312; EC 3.4.21.4]
* f2 (111235568): prothrombin [K01313; EC 3.4.21.5]
* plg (111237002): plasminogen isoform X1 [K01315; EC 3.4.21.7]
* 111236503: granzyme A-like [K01352; EC 3.4.21.78]
* kng1 (111223969): kininogen-1-like [K03898]
* f2r (111228371): proteinase-activated receptor 1 [K03914]
* 111239586: proteinase-activated receptor 1-like [K03914]
* 111225427: B2 bradykinin receptor-like [K03916]
* 111225428: B2 bradykinin receptor-like [K03916]
* 111225747: B2 bradykinin receptor-like [K03916]
* bdkrb1 (111225848): B2 bradykinin receptor-like [K03916]
* 111225851: B2 bradykinin receptor-like [K03916]
* si:dkey-63b1.1 (111237291): B2 bradykinin receptor-like [K03916]
* 111229209: complement component 3 [K03990]
* c5 (111238159): complement C5 [K03994]
* c5ar1 (111222557): C5a anaphylatoxin chemotactic receptor 1-like [K04010]
* chrm2a (111224678): muscarinic acetylcholine receptor M2 isoform X1 [K04130]
* 111228487: muscarinic acetylcholine receptor M2-like [K04130]
* chrm3a (111235350): muscarinic acetylcholine receptor M3-like isoform X1 [K04131]
* 111237062: muscarinic acetylcholine receptor M1-like [K04131]
* chrm4a (111233207): muscarinic acetylcholine receptor M4-like [K04132]
* chrm4 (111233738): muscarinic acetylcholine receptor M4 [K04132]
* chrm5b (111216361): muscarinic acetylcholine receptor M5 [K04133]
* chrm5a (111225830): muscarinic acetylcholine receptor M5-like [K04133]
* adra1aa (111230373): alpha-1A adrenergic receptor-like [K04135]
* adra1ab (111238488): alpha-1A adrenergic receptor-like [K04135]
* adra1b (111226616): alpha-1B adrenergic receptor [K04136]
* adra1ba (111239503): alpha-1A adrenergic receptor-like [K04136]
* adra1d (111231453): alpha-1D adrenergic receptor [K04137]
* adra2a (111229325): alpha-2A adrenergic receptor [K04138]
* 111235304: alpha-2A adrenergic receptor-like [K04138]
* 111224282: alpha-2B adrenergic receptor-like [K04139]
* adra2b (111237767): alpha-2B adrenergic receptor-like [K04139]
* adra2c (111217968): alpha-2C adrenergic receptor-like [K04140]
* 111223071: alpha-2Db adrenergic receptor-like [K04140]
* adra2db (111226458): alpha-2Db adrenergic receptor-like [K04140]
* 111233056: alpha-2 adrenergic receptor [K04140]
* adrb1 (111219546): beta-1 adrenergic receptor [K04141]
* 111217142: beta-2 adrenergic receptor-like [K04142]
* adrb2a (111226709): beta-2 adrenergic receptor-like [K04142]
* adrb3a (111230973): beta-4C adrenergic receptor-like [K04143]
* drd1b (111217213): D(1A) dopamine receptor [K04144]
* drd1a (111226681): D(1) dopamine receptor-like [K04144]
* 111231393: D(1) dopamine receptor-like [K04144]
* drd2a (111228043): D(2) dopamine receptor [K04145]
* drd2l (111235768): D(2) dopamine receptor A-like [K04145]
* drd3 (111220952): D(3) dopamine receptor isoform X1 [K04146]
* drd4b (111223087): D(4) dopamine receptor-like [K04147]
* 111235997: D(4) dopamine receptor-like [K04147]
* drd4-rs (111238877): D(4) dopamine receptor-like [K04147]
* hrh1 (111224010): histamine H1 receptor [K04149]
* hrh2b (111222322): histamine H2 receptor-like [K04150]
* hrh2a (111232696): histamine H2 receptor [K04150]
* 111226391: histamine H3 receptor-like [K04151]
* hrh3 (111238965): histamine H3 receptor [K04151]
* htr1fa (111218556): 5-hydroxytryptamine receptor 1F [K04153]
* htr1ab (111221198): 5-hydroxytryptamine receptor 1A-beta [K04153]
* htr1d (111225872): 5-hydroxytryptamine receptor 1D [K04153]
* htr1b (111225880): 5-hydroxytryptamine receptor 1B-like [K04153]
* 111229764: dopamine D2-like receptor [K04153]
* htr1a (111236162): 5-hydroxytryptamine receptor 1A [K04153]
* htr1e (111236163): 5-hydroxytryptamine receptor 1E [K04153]
* 111237309: 5-hydroxytryptamine receptor 1B-like [K04153]
* htr2b (111218433): 5-hydroxytryptamine receptor 2B isoform X1 [K04157]
* htr2cl1 (111233466): 5-hydroxytryptamine receptor 2C-like [K04157]
* htr2a (111237980): 5-hydroxytryptamine receptor 2A [K04157]
* 111231399: 5-hydroxytryptamine receptor 4-like [K04160]
* htr4 (111232592): 5-hydroxytryptamine receptor 4 [K04160]
* si:dkey-247m21.3 (111237471): 5-hydroxytryptamine receptor 4-like [K04160]
* htr5ab (111237934): 5-hydroxytryptamine receptor 5A [K04161]
* htr6 (111230704): 5-hydroxytryptamine receptor 6 [K04162]
* htr7 (111224241): 5-hydroxytryptamine receptor 7 [K04163]
* htr7c (111227398): 5-hydroxytryptamine receptor 7-like [K04163]
* agtr1b (111237875): type-1 angiotensin II receptor [K04166]
* 111226737: type-2 angiotensin II receptor-like [K04167]
* nmbr (111216369): neuromedin-B receptor [K04168]
* 111218012: gastrin-releasing peptide receptor-like [K04169]
* grpr (111224815): gastrin-releasing peptide receptor [K04169]
* aplnra (111229444): apelin receptor A [K04174]
* aplnr2 (111229879): apelin receptor B-like [K04174]
* 111234194: apelin receptor B-like [K04174]
* cckbrb (111218599): cholecystokinin receptor-like [K04194]
* cckbra (111222731): cholecystokinin receptor-like [K04194]
* cckar (111235595): cholecystokinin receptor type A [K04194]
* ednraa (111216566): endothelin-1 receptor [K04197]
* 111239714: endothelin-1 receptor-like isoform X1 [K04197]
* 111218901: endothelin receptor type B-like [K04198]
* 111226575: endothelin receptor type B-like [K04198]
* ednrba (111229118): endothelin receptor type B-like [K04198]
* mc1r (111220396): melanocyte-stimulating hormone receptor [K04199]
* mc2r (111227784): adrenocorticotropic hormone receptor [K04200]
* mc4r (111237874): melanocortin receptor 4-like [K04202]
* 111227700: melanocortin receptor 5-like [K04203]
* npy8ar (111224297): neuropeptide Y receptor type 1-like [K04204]
* npy8br (111229018): neuropeptide Y receptor type 1-like [K04204]
* npy2r (111216718): neuropeptide Y receptor type 2 [K04205]
* npy7r (111226611): neuropeptide Y receptor type 2-like [K04205]
* npy2rl (111237527): neuropeptide Y receptor type 2-like [K04205]
* npy4r (111234244): neuropeptide Y receptor type 4-like [K04206]
* gpr83 (111231490): probable G-protein coupled receptor 83 [K04210]
* 111221301: neurotensin receptor type 1-like [K04211]
* oprd1a (111228164): delta-type opioid receptor-like [K04213]
* oprd1b (111232885): delta-type opioid receptor-like isoform X1 [K04213]
* oprk1 (111231053): delta-type opioid receptor-like [K04214]
* 111237839: delta-type opioid receptor-like [K04214]
* 111232255: green-sensitive opsin-like [K04215]
* oprm1 (111235213): delta-type opioid receptor-like [K04215]
* oprl1 (111235020): delta-type opioid receptor-like [K04216]
* sstr1b (111223586): somatostatin receptor type 1-like [K04217]
* sstr1a (111236103): somatostatin receptor type 1 [K04217]
* sstr2a (111219809): somatostatin receptor type 2-like [K04218]
* 111220045: somatostatin receptor type 2-like [K04218]
* 111227153: somatostatin receptor type 2-like [K04218]
* sstr3a (111217630): somatostatin receptor type 5-like [K04219]
* 111235859: somatostatin receptor type 5-like [K04219]
* 111227161: somatostatin receptor type 5-like [K04221]
* sstr5 (111229453): somatostatin-like receptor F_48D10.1 [K04221]
* tacr1a (111229981): substance-P receptor [K04222]
* 111239669: substance-P receptor-like [K04222]
* tacr2 (111219097): substance-K receptor [K04223]
* tacr3a (111231434): neuromedin-K receptor [K04224]
* tacr3l (111236622): LOW QUALITY PROTEIN: neuromedin-K receptor-like [K04224]
* 111224750: arg8-vasotocin receptor-like [K04226]
* avpr1aa (111229697): arg8-vasotocin receptor-like [K04226]
* 111219087: vasopressin V2 receptor-like [K04228]
* avpr2b.1 (111221550): oxytocin receptor-like [K04228]
* 111221685: vasopressin V2 receptor-like [K04228]
* 111234877: vasopressin V2 receptor-like [K04228]
* oxtra (111222143): isotocin receptor-like [K04229]
* galr1a (111220902): galanin receptor type 1-like [K04230]
* galr1b (111225372): galanin receptor type 1-like [K04230]
* galr1 (111227654): galanin receptor type 1 [K04230]
* galr2b (111217687): galanin receptor type 2-like [K04231]
* 111220372: galanin receptor type 2-like [K04231]
* 111229770: galanin receptor type 2-like [K04231]
* 111232270: olfactory receptor 56A5-like [K04231]
* 111239579: proteinase-activated receptor 2-like [K04234]
* 111239581: proteinase-activated receptor 2-like [K04234]
* f2rl1.1 (111239582): proteinase-activated receptor 2-like [K04234]
* 111217851: proteinase-activated receptor 3-like [K04235]
* f2rl2 (111228379): proteinase-activated receptor 3-like [K04235]
* si:ch211-132p1.2 (111233511): proteinase-activated receptor 4 isoform X1 [K04236]
* hcrtr2 (111235140): orexin receptor type 2 [K04239]
* npffr1l2 (111230847): neuropeptide FF receptor 1-like [K04240]
* uts2r1 (111220126): urotensin-2 receptor-like [K04241]
* 111220380: urotensin-2 receptor-like [K04241]
* 111229992: urotensin-2 receptor-like [K04241]
* 111235869: urotensin-2 receptor-like [K04241]
* fshr (111220462): lutropin-choriogonadotropic hormone receptor-like [K04247]
* lhcgr (111220549): lutropin-choriogonadotropic hormone receptor-like [K04248]
* 111220557: LOW QUALITY PROTEIN: lutropin-choriogonadotropic hormone receptor-like [K04248]
* 111221097: thyrotropin receptor-like [K04249]
* tshr (111235988): thyrotropin receptor [K04249]
* 111223722: prostaglandin E2 receptor EP1 subtype-like [K04258]
* ptger1c (111227287): prostaglandin E2 receptor EP1 subtype-like [K04258]
* ptger1a (111229309): prostaglandin E2 receptor EP1 subtype-like [K04258]
* ptger2a (111222684): prostaglandin E2 receptor EP2 subtype-like [K04259]
* ptger2b (111236052): prostaglandin E2 receptor EP2 subtype-like [K04259]
* ptger3 (111235251): prostaglandin E2 receptor EP3 subtype [K04260]
* ptger4c (111228944): prostaglandin E2 receptor EP4 subtype-like [K04261]
* ptger4a (111230871): prostaglandin E2 receptor EP4 subtype-like isoform X1 [K04261]
* 111231234: prostaglandin E2 receptor EP4 subtype-like [K04261]
* ptger4b (111237362): prostaglandin E2 receptor EP4 subtype-like [K04261]
* ptgfr (111232158): prostaglandin F2-alpha receptor [K04262]
* ptgir (111238902): prostacyclin receptor isoform X1 [K04263]
* tbxa2r (111217398): thromboxane A2 receptor [K04264]
* 111218942: adenosine receptor A1-like isoform X1 [K04265]
* adora1b (111219123): adenosine receptor A1-like [K04265]
* 111219439: adenosine receptor A1-like [K04265]
* 111219487: adenosine receptor A1-like [K04265]
* 111221901: adenosine receptor A1-like [K04265]
* 111233618: adenosine receptor A1-like [K04265]
* adora2aa (111231930): adenosine receptor A2a-like [K04266]
* 111232322: adenosine receptor A1-like [K04266]
* adora2ab (111238951): adenosine receptor A2a-like [K04266]
* adora2b (111222270): adenosine receptor A2b [K04267]
* p2ry2 (111224079): P2Y purinoceptor 2 [K04269]
* 111221985: P2Y purinoceptor 1-like [K04270]
* 111234977: P2Y purinoceptor 1-like [K04270]
* 111234978: P2Y purinoceptor 1-like [K04270]
* 111234979: P2Y purinoceptor 1-like [K04270]
* 111234980: P2Y purinoceptor 1-like [K04270]
* 111234982: P2Y purinoceptor 1-like [K04270]
* 111234983: P2Y purinoceptor 1-like [K04270]
* 111234985: P2Y purinoceptor 1-like [K04270]
* p2ry1 (111239158): P2Y purinoceptor 1 [K04270]
* si:dkey-6n21.13 (111223623): P2Y purinoceptor 3-like [K04271]
* 111229747: P2Y purinoceptor 4-like [K04271]
* p2ry4 (111232774): P2Y purinoceptor 4 [K04271]
* 111239166: P2Y purinoceptor 3-like [K04271]
* p2ry6 (111224110): P2Y purinoceptor 6 isoform X1 [K04272]
* si:dkey-3k24.8 (111223608): lysophosphatidic acid receptor 6-like [K04273]
* lpar6a (111224477): lysophosphatidic acid receptor 6-like [K04273]
* 111232840: lysophosphatidic acid receptor 6-like [K04273]
* 111234350: lysophosphatidic acid receptor 6-like [K04273]
* 111235123: lysophosphatidic acid receptor 6-like [K04273]
* p2ry10 (111226559): putative P2Y purinoceptor 10 [K04274]
* lpar4 (111226560): lysophosphatidic acid receptor 4 [K04275]
* 111226050: cannabinoid receptor type 1B-like [K04277]
* cnr1 (111239924): cannabinoid receptor 1 [K04277]
* cnr2 (111235750): cannabinoid receptor 2-like [K04278]
* ptafr (111226071): platelet-activating factor receptor [K04279]
* 111218147: gonadotropin-releasing hormone II receptor-like [K04280]
* 111219290: putative gonadotropin-releasing hormone II receptor [K04280]
* gnrhr4 (111228467): gonadotropin-releasing hormone II receptor-like [K04280]
* 111230541: gonadotropin-releasing hormone II receptor-like [K04280]
* 111234088: gonadotropin-releasing hormone II receptor-like [K04280]
* trhra (111227822): thyrotropin-releasing hormone receptor [K04282]
* trhr2 (111229670): thyrotropin-releasing hormone receptor-like [K04282]
* trhrb (111230588): thyrotropin-releasing hormone receptor-like [K04282]
* 111235084: thyrotropin-releasing hormone receptor-like [K04282]
* ghsra (111225895): growth hormone secretagogue receptor type 1-like [K04284]
* mtnr1aa (111216594): melatonin receptor type 1A [K04285]
* mtnr1c (111226607): melatonin receptor type 1C-like [K04285]
* mtnr1al (111232507): melatonin receptor type 1A-like [K04285]
* mtnr1bb (111217111): melatonin receptor type 1B-B-like [K04286]
* mtnr1ba (111235144): melatonin receptor type 1B-B-like [K04286]
* s1pr1 (111236214): sphingosine 1-phosphate receptor 1 [K04288]
* lpar1 (111237500): lysophosphatidic acid receptor 1 [K04289]
* s1pr3a (111232213): sphingosine 1-phosphate receptor 3-like [K04290]
* 111234684: sphingosine 1-phosphate receptor 3-like [K04290]
* lpar2b (111216609): lysophosphatidic acid receptor 2-like [K04291]
* lpar2a (111226990): lysophosphatidic acid receptor 1-A-like [K04291]
* s1pr2 (111217755): sphingosine 1-phosphate receptor 2 [K04292]
* s1pr4 (111227272): sphingosine 1-phosphate receptor 4-like [K04293]
* lpar3 (111227715): lysophosphatidic acid receptor 3 [K04294]
* s1pr5b (111237675): sphingosine 1-phosphate receptor 1-like [K04295]
* s1pr5a (111238065): sphingosine 1-phosphate receptor 1-like [K04295]
* 111218023: leukotriene B4 receptor 1-like [K04296]
* si:dkey-148a17.6 (111220487): leukotriene B4 receptor 1-like [K04296]
* ltb4r (111239950): leukotriene B4 receptor 1-like [K04296]
* 111240467: leukotriene B4 receptor 1-like [K04296]
* ltb4r2b (111231262): leukotriene B4 receptor 1-like [K04297]
* 111238005: P2Y purinoceptor 14-like [K04299]
* 111238009: P2Y purinoceptor 14-like [K04299]
* rxfp1 (111232570): relaxin receptor 1 [K04306]
* rxfp2a (111217014): relaxin receptor 2 [K04307]
* prlh2r (111225903): prolactin-releasing peptide receptor-like [K04314]
* prlhr2a (111229629): prolactin-releasing peptide receptor-like [K04314]
* prlhr2b (111234242): prolactin-releasing peptide receptor-like [K04314]
* si:dkey-202l22.3 (111238900): prolactin-releasing peptide receptor-like [K04314]
* mchr1a (111236348): melanin-concentrating hormone receptor 1-like [K04320]
* mchr1b (111238080): melanin-concentrating hormone receptor 1-like [K04320]
* cysltr1 (111226629): cysteinyl leukotriene receptor 1 [K04322]
* 111233133: cysteinyl leukotriene receptor 2-like isoform X1 [K04322]
* calcr (111223459): calcitonin receptor [K04576]
* calcrla (111218237): calcitonin gene-related peptide type 1 receptor [K04577]
* calcrl2 (111230694): calcitonin gene-related peptide type 1 receptor-like [K04577]
* calcrlb (111233419): calcitonin gene-related peptide type 1 receptor-like isoform X1 [K04577]
* 111220049: corticotropin-releasing factor receptor 1-like isoform X1 [K04578]
* crhr1 (111239794): corticotropin-releasing factor receptor 1 [K04578]
* crhr2 (111231080): corticotropin-releasing factor receptor 2 [K04579]
* glp2r (111219671): glucagon-like peptide 2 receptor [K04582]
* 111220341: glucagon receptor-like [K04583]
* gcgra (111227249): glucagon receptor-like [K04583]
* ghrhrl (111232200): growth hormone-releasing hormone receptor-like [K04584]
* pth3r (111219745): parathyroid hormone/parathyroid hormone-related peptide receptor-like [K04585]
* pth1r (111231122): parathyroid hormone/parathyroid hormone-related peptide receptor [K04585]
* pth2ra (111218831): parathyroid hormone 2 receptor [K04586]
* adcyap1r1b (111227506): pituitary adenylate cyclase-activating polypeptide type I receptor-like [K04587]
* 111231014: pituitary adenylate cyclase-activating polypeptide type I receptor-like [K04587]
* 111222674: vasoactive intestinal polypeptide receptor-like [K04588]
* ghrhr2 (111219577): vasoactive intestinal polypeptide receptor 1-like [K04589]
* vipr1b (111220962): vasoactive intestinal polypeptide receptor-like [K04589]
* ghrhrb (111227493): pituitary adenylate cyclase-activating polypeptide type I receptor-like [K04589]
* 111228877: vasoactive intestinal polypeptide receptor-like [K04589]
* 111231213: pituitary adenylate cyclase-activating polypeptide type I receptor-like [K04589]
* vipr2 (111233914): vasoactive intestinal polypeptide receptor 2 [K04590]
* 111238297: vasoactive intestinal polypeptide receptor 2-like [K04590]
* 111225349: metabotropic glutamate receptor 1-like [K04603]
* grm1a (111240111): metabotropic glutamate receptor 1 isoform X1 [K04603]
* grm5a (111217123): metabotropic glutamate receptor 5-like [K04604]
* grm5b (111224046): metabotropic glutamate receptor 5 [K04604]
* grm2a (111222088): metabotropic glutamate receptor 2 isoform X1 [K04605]
* grm2b (111222811): metabotropic glutamate receptor 2-like [K04605]
* grm3 (111228466): metabotropic glutamate receptor 3-like [K04606]
* 111233551: metabotropic glutamate receptor 4-like [K04607]
* grm4 (111238173): metabotropic glutamate receptor 4-like [K04607]
* grm6b (111221763): metabotropic glutamate receptor 6-like [K04608]
* grm6a (111235416): metabotropic glutamate receptor 6-like [K04608]
* 111217300: metabotropic glutamate receptor 7-like [K04609]
* grm7 (111219395): metabotropic glutamate receptor 7-like [K04609]
* grm8a (111224565): metabotropic glutamate receptor 8-like isoform X1 [K04610]
* 111235974: metabotropic glutamate receptor 8-like [K04610]
* gabbr1b (111220855): gamma-aminobutyric acid type B receptor subunit 1 [K04615]
* gabbr1a (111222634): gamma-aminobutyric acid type B receptor subunit 1-like isoform X1 [K04615]
* gabbr2 (111223505): gamma-aminobutyric acid type B receptor subunit 2 [K04615]
* 111233682: gamma-aminobutyric acid type B receptor subunit 2-like [K04615]
* gpr156 (111218598): probable G-protein coupled receptor 156 [K04617]
* chrna1 (111218183): nicotinic acetylcholine receptor alpha-1 [K04803]
* chrna1 (111227413): nicotinic acetylcholine receptor alpha-1 [K04803]
* chrna3 (111217517): nicotinic acetylcholine receptor alpha-3 [K04805]
* 111230681: nicotinic acetylcholine receptor alpha-4 [K04806]
* chrna5 (111218286): nicotinic acetylcholine receptor alpha-5 [K04807]
* chrnb1l (111226919): nicotinic acetylcholine receptor beta-1 [K04812]
* chrnb1 (111226935): nicotinic acetylcholine receptor beta-1 [K04812]
* chrnb2 (111230136): neuronal acetylcholine receptor subunit beta-2 [K04813]
* 111232449: neuronal acetylcholine receptor subunit beta-2-like [K04813]
* chrnb4 (111219714): nicotinic acetylcholine receptor beta-4 [K04815]
* chrnd (111224312): nicotinic acetylcholine receptor delta [K04816]
* chrne (111234314): nicotinic acetylcholine receptor epsilon [K04817]
* chrng (111229020): nicotinic acetylcholine receptor gamma [K04818]
* 111218049: trace amine-associated receptor 8a-like [K05051]
* 111218050: trace amine-associated receptor 13c-like [K05051]
* 111218051: trace amine-associated receptor 13c-like [K05051]
* 111218052: trace amine-associated receptor 13c-like [K05051]
* 111218053: trace amine-associated receptor 13c-like [K05051]
* 111218054: trace amine-associated receptor 4-like [K05051]
* 111218055: trace amine-associated receptor 13c-like [K05051]
* 111218056: trace amine-associated receptor 13c-like [K05051]
* 111218057: trace amine-associated receptor 13c-like [K05051]
* 111218058: trace amine-associated receptor 13c-like [K05051]
* 111218375: trace amine-associated receptor 13c-like [K05051]
* 111218675: trace amine-associated receptor 13c-like [K05051]
* 111218679: trace amine-associated receptor 13c-like [K05051]
* 111218683: trace amine-associated receptor 13c-like [K05051]
* 111218693: trace amine-associated receptor 13c-like [K05051]
* 111218710: trace amine-associated receptor 13c-like [K05051]
* 111218716: trace amine-associated receptor 13c-like [K05051]
* 111218717: trace amine-associated receptor 13c-like [K05051]
* 111218718: trace amine-associated receptor 13c-like [K05051]
* 111218719: trace amine-associated receptor 13c-like [K05051]
* 111218725: trace amine-associated receptor 13c-like [K05051]
* 111218728: trace amine-associated receptor 13c-like [K05051]
* 111218756: trace amine-associated receptor 1-like [K05051]
* 111218763: trace amine-associated receptor 9-like [K05051]
* 111218780: trace amine-associated receptor 13c-like [K05051]
* 111218792: trace amine-associated receptor 9-like [K05051]
* 111218794: trace amine-associated receptor 7e-like [K05051]
* 111218804: trace amine-associated receptor 13c-like [K05051]
* 111218808: trace amine-associated receptor 13c-like [K05051]
* 111229395: trace amine-associated receptor 13c-like [K05051]
* 111230434: trace amine-associated receptor 13c-like [K05051]
* 111230435: trace amine-associated receptor 13c-like [K05051]
* 111233523: trace amine-associated receptor 1-like [K05051]
* 111233525: trace amine-associated receptor 13c-like [K05051]
* 111233527: trace amine-associated receptor 13c-like [K05051]
* 111237111: trace amine-associated receptor 1-like [K05051]
* 111237117: trace amine-associated receptor 1-like [K05051]
* 111237127: trace amine-associated receptor 1-like [K05051]
* 111237138: LOW QUALITY PROTEIN: trace amine-associated receptor 1-like [K05051]
* 111237147: trace amine-associated receptor 1-like [K05051]
* 111237156: trace amine-associated receptor 1-like [K05051]
* 111237871: trace amine-associated receptor 13c-like [K05051]
* 111237967: trace amine-associated receptor 13c-like [K05051]
* 111237987: trace amine-associated receptor 13c-like [K05051]
* 111239555: trace amine-associated receptor 4-like [K05051]
* 111240137: trace amine-associated receptor 13c-like [K05051]
* 111228905: neuromedin-U receptor 1-like [K05052]
* nmur3 (111233548): LOW QUALITY PROTEIN: neuromedin-U receptor 2-like [K05052]
* nmur1a (111234337): neuromedin-U receptor 1 [K05052]
* mchr2b (111226795): melanin-concentrating hormone receptor 2-like [K05054]
* lepr (111222157): leptin receptor [K05062]
* prlra (111234713): prolactin receptor [K05081]
* gabra2a (111226125): LOW QUALITY PROTEIN: gamma-aminobutyric acid receptor subunit alpha-2-like [K05175]
* 111226538: gamma-aminobutyric acid receptor subunit alpha-2-like [K05175]
* gabra1 (111234360): gamma-aminobutyric acid receptor subunit alpha-1-like [K05175]
* 111222644: gamma-aminobutyric acid receptor subunit beta [K05181]
* gabrb1 (111225595): gamma-aminobutyric acid receptor subunit beta [K05181]
* gabrb3 (111226310): gamma-aminobutyric acid receptor subunit beta [K05181]
* gabrb2a (111226523): gamma-aminobutyric acid receptor subunit beta [K05181]
* 111234376: gamma-aminobutyric acid receptor subunit beta [K05181]
* gabrd (111237032): gamma-aminobutyric acid receptor subunit delta [K05184]
* 111222716: gamma-aminobutyric acid receptor subunit gamma [K05186]
* gabrg1 (111225575): gamma-aminobutyric acid receptor subunit gamma [K05186]
* gabrg3 (111226328): gamma-aminobutyric acid receptor subunit gamma [K05186]
* gabrg2 (111234343): gamma-aminobutyric acid receptor subunit gamma [K05186]
* 111225654: gamma-aminobutyric acid receptor subunit rho-1-like [K05190]
* gabrb4 (111222220): gamma-aminobutyric acid receptor subunit theta [K05192]
* glra1 (111232632): glycine receptor alpha-1 [K05193]
* glra2 (111218338): glycine receptor alpha-2 [K05194]
* glra3 (111230460): glycine receptor alpha-3 [K05195]
* 111230490: glycine receptor beta [K05196]
* glrbb (111232481): glycine receptor beta [K05196]
* gria1a (111226505): glutamate receptor 1-like isoform X1 [K05197]
* 111230445: glutamate receptor 2 [K05198]
* gria2b (111232357): glutamate receptor 2 [K05198]
* gria4a (111224083): glutamate receptor 4 [K05200]
* 111233094: glutamate receptor 4 [K05200]
* 111217242: glutamate receptor, ionotropic kainate 1 [K05201]
* grik1 (111224404): glutamate receptor, ionotropic kainate 1 [K05201]
* grik3 (111235717): glutamate receptor, ionotropic kainate 3 [K05203]
* grik4 (111228027): glutamate receptor, ionotropic kainate 4 [K05204]
* grik5 (111230028): glutamate receptor, ionotropic kainate 5 [K05205]
* 111230633: glutamate receptor, ionotropic kainate 5 [K05205]
* grid1b (111220139): glutamate receptor delta-1 subunit [K05206]
* grid1 (111235235): glutamate receptor delta-1 subunit [K05206]
* grid2 (111230918): glutamate receptor delta-2 subunit [K05207]
* grin1b (111236133): glutamate receptor ionotropic, NMDA 1-like [K05208]
* grin2aa (111230208): glutamate receptor ionotropic, NMDA 2A [K05209]
* grin2ba (111223739): glutamate receptor ionotropic, NMDA 2B-like [K05210]
* grin2bb (111231538): glutamate receptor ionotropic, NMDA 2B-like [K05210]
* grin3a (111237488): glutamate receptor ionotropic, NMDA 3A [K05213]
* 111225774: glutamate receptor ionotropic, NMDA 3B [K05214]
* grin3bb (111236188): glutamate receptor ionotropic, NMDA 3B [K05214]
* p2rx2 (111231133): P2X purinoceptor 2 [K05216]
* p2rx3a (111232413): P2X purinoceptor 3-like [K05217]
* 111229778: P2X purinoceptor 4 [K05218]
* p2rx7 (111238531): P2X purinoceptor 7 [K05220]
* nmbb (111222126): neuromedin B [K05223]
* grp (111234693): gastrin-releasing peptide [K05224]
* apln (111232395): apelin [K05225]
* 111230638: pro-opiomelanocortin-like [K05228]
* 111238516: pro-opiomelanocortin-like [K05228]
* 111240052: pro-opiomelanocortin [K05228]
* pmch (111224555): pro-melanin-concentrating hormone [K05229]
* npy (111223157): pro-neuropeptide Y [K05232]
* 111236775: peptide YY-like [K05232]
* nts (111222534): neurotensin [K05235]
* sst5 (111233009): somatostatin-1-like [K05237]
* 111219233: cortistatin [K05238]
* tac1 (111220852): tachykinin 1 [K05239]
* 111236913: tachykinin 1 [K05239]
* tac3a (111219068): tachykinin 3 [K05240]
* avp (111230843): arginine vasopressin [K05242]
* 111230848: oxytocin-neurophysin 1 [K05243]
* gal (111234841): galanin [K05244]
* hcrt (111217688): hypocretin (orexin) neuropeptide [K05246]
* npffl (111224017): neuropeptide FF-amide peptide [K05247]
* 111235107: urotensin 2 [K05248]
* nmu (111226409): neuromedin U [K05249]
* gnrh2 (111221672): gonadotropin-releasing hormone [K05252]
* gnrh1 (111229908): gonadotropin-releasing hormone [K05252]
* gnrh3 (111235260): gonadotropin-releasing hormone [K05252]
* trh (111217394): thyrotropin-releasing hormone [K05253]
* ghrl (111221869): ghrelin [K05254]
* 111237346: corticoliberin-1-like [K05256]
* gcgb (111218655): glucagon [K05259]
* 111222719: glucagon [K05259]
* ghrh (111221580): growth hormone-releasing hormone [K05260]
* pth (111222531): parathyroid hormone [K05261]
* adcyap1b (111231097): pituitary adenylate cyclase-activating polypeptide [K05262]
* adcyap1a (111237837): pituitary adenylate cyclase-activating polypeptide [K05262]
* vip (111227451): vasoactive intestinal peptide [K05264]
* 111223683: growth hormone secretagogue receptor type 1-like [K05266]
* mlnr (111224467): growth hormone secretagogue receptor type 1-like [K05266]
* 111227220: preproneuropeptide B [K05267]
* npb (111229387): preproneuropeptide B [K05267]
* prlh2 (111237293): prolactin-releasing peptide [K05269]
* lepb (111224940): leptin-B-like [K05424]
* gh1 (111239800): somatotropin [K05438]
* 111220452: thyroid hormone receptor alpha-B isoform X1 [K05547]
* 111223777: thyroid hormone receptor alpha isoform X1 [K05547]
* tspo (111222805): translocator protein [K05770]
* nr3c1 (111217103): glucocorticoid receptor isoform X1 [K05771]
* nr3c1 (111226535): glucocorticoid receptor-like [K05771]
* drd5a (111221875): D(1B) dopamine receptor [K05840]
* 111224225: D(1)-like dopamine receptor [K05840]
* 111237049: D(5)-like dopamine receptor [K05840]
* iapp (111225029): islet amyloid polypeptide [K08039]
* thrb (111230508): thyroid hormone receptor beta isoform X1 [K08362]
* kiss1ra (111231007): G-protein coupled receptor 54 [K08374]
* kiss1rb (111236156): G-protein coupled receptor 54-like [K08374]
* 111216531: neuropeptide FF receptor 2-like [K08375]
* npffr2a (111236852): neuropeptide FF receptor 2 [K08375]
* 111239999: neuropeptide FF receptor 2-like [K08375]
* npbwr2b (111235103): neuropeptides B/W receptor type 2-like [K08377]
* qrfpr (111220373): pyroglutamylated RFamide peptide receptor [K08378]
* p2ry8 (111218412): P2Y purinoceptor 8-like [K08386]
* p2ry13 (111239153): P2Y purinoceptor 13 isoform X1 [K08388]
* 111222962: relaxin-3 receptor 1-like [K08397]
* 111223114: relaxin-3 receptor 1-like [K08397]
* 111228922: relaxin-3 receptor 1-like [K08397]
* rxfp3.2b (111232185): relaxin-3 receptor 1-like [K08397]
* rxfp3.3b (111236003): relaxin-3 receptor 1-like [K08397]
* 111238675: relaxin-3 receptor 1-like [K08397]
* rxfp3 (111239904): relaxin-3 receptor 1 [K08397]
* 111223861: lutropin subunit beta [K08521]
* cga (111225463): glycoprotein hormones alpha chain [K08522]
* agt (111235270): angiotensinogen [K09821]
* 111229841: calcitonin [K12332]
* calca (111236589): calcitonin [K12332]
* admb (111229698): adrenomedullin [K12333]
* adma (111236580): adrenomedullin [K12333]
* pdyn (111233802): proenkephalin-B [K15840]
* edn1 (111230592): endothelin-1 [K16366]
* pgrmc2 (111225678): membrane-associated progesterone receptor component [K17278]
* pgrmc1 (111234483): membrane-associated progesterone receptor component [K17278]
* penk (111233906): proenkephalin-A [K18832]
* rln3b (111229423): relaxin-3 [K22000]
* rln1 (111234246): relaxin-3-like [K22000]
* insl5a (111216926): insulin-like 5 [K22001]
* insl3 (111229157): insulin-like 5 [K22001]
* ucn1 (111216391): urocortin [K23142]
* pth2 (111226111): tuberoinfundibular peptide of 39 residues [K23143]
* gpha2 (111231355): glycoprotein hormone alpha-2 [K25483]
* gphb5 (111225702): glycoprotein hormone beta-5 [K25484]
* 111231353: glycoprotein hormone beta-5 [K25484]
* nms (111218560): neuromedin S [K25690]
* npvf (111223455): pro-FMRFamide-related neuropeptide VF [K25692]
* spx (111224625): spexin [K25694]
* 111229905: spexin [K25694]
* paqr9 (111223564): membrane progestin receptor epsilon [K26170]
* ogfr (111217413): opioid growth factor receptor-like protein 1 [K27951]
